# Ribosome - Rhipicephalus sanguineus (brown dog tick)
KEGG pathway rsan03010
Organism: Rhipicephalus sanguineus (brown dog tick) (Eukaryotes > Animals > other Arthropods > Chelicerates)
Derived from the reference map by orthology, which does not show that the pathway is active here.
Class: Genetic Information Processing > Translation

Genes:
  119377984: small subunit ribosomal RNA [K01979]
  119388470: small subunit ribosomal RNA [K01979]
  119388471: small subunit ribosomal RNA [K01979]
  119388472: small subunit ribosomal RNA [K01979]
  119388473: small subunit ribosomal RNA [K01979]
  119388474: small subunit ribosomal RNA [K01979]
  119388475: small subunit ribosomal RNA [K01979]
  119388476: small subunit ribosomal RNA [K01979]
  119388478: small subunit ribosomal RNA [K01979]
  119378257: large subunit ribosomal RNA [K01982]
  119378556: large subunit ribosomal RNA [K01982]
  119388425: large subunit ribosomal RNA [K01982]
  119388426: large subunit ribosomal RNA [K01982]
  119388427: large subunit ribosomal RNA [K01982]
  119388479: large subunit ribosomal RNA [K01982]
  119372701: 5S ribosomal RNA [K01981]
  119372702: 5S ribosomal RNA [K01981]
  119372703: 5S ribosomal RNA [K01981]
  119372704: 5S ribosomal RNA [K01981]
  119372705: 5S ribosomal RNA [K01981]
  119372706: 5S ribosomal RNA [K01981]
  119372707: 5S ribosomal RNA [K01981]
  119372708: 5S ribosomal RNA [K01981]
  119372709: 5S ribosomal RNA [K01981]
  119372711: 5S ribosomal RNA [K01981]
  119372712: 5S ribosomal RNA [K01981]
  119372713: 5S ribosomal RNA [K01981]
  119372714: 5S ribosomal RNA [K01981]
  119372715: 5S ribosomal RNA [K01981]
  119372716: 5S ribosomal RNA [K01981]
  119372717: 5S ribosomal RNA [K01981]
  119372718: 5S ribosomal RNA [K01981]
  119372719: 5S ribosomal RNA [K01981]
  119372720: 5S ribosomal RNA [K01981]
  119372722: 5S ribosomal RNA [K01981]
  119372723: 5S ribosomal RNA [K01981]
  119372724: 5S ribosomal RNA [K01981]
  119372725: 5S ribosomal RNA [K01981]
  119372726: 5S ribosomal RNA [K01981]
  119372727: 5S ribosomal RNA [K01981]
  119372728: 5S ribosomal RNA [K01981]
  119372729: 5S ribosomal RNA [K01981]
  119372730: 5S ribosomal RNA [K01981]
  119372731: 5S ribosomal RNA [K01981]
  119372732: 5S ribosomal RNA [K01981]
  119372733: 5S ribosomal RNA [K01981]
  119372734: 5S ribosomal RNA [K01981]
  119372735: 5S ribosomal RNA [K01981]
  119372736: 5S ribosomal RNA [K01981]
  119372738: 5S ribosomal RNA [K01981]
  119372739: 5S ribosomal RNA [K01981]
  119372740: 5S ribosomal RNA [K01981]
  119372741: 5S ribosomal RNA [K01981]
  119372742: 5S ribosomal RNA [K01981]
  119372743: 5S ribosomal RNA [K01981]
  119372744: 5S ribosomal RNA [K01981]
  119372745: 5S ribosomal RNA [K01981]
  119372746: 5S ribosomal RNA [K01981]
  119372747: 5S ribosomal RNA [K01981]
  119372749: 5S ribosomal RNA [K01981]
  119372750: 5S ribosomal RNA [K01981]
  119372751: 5S ribosomal RNA [K01981]
  119372752: 5S ribosomal RNA [K01981]
  119372753: 5S ribosomal RNA [K01981]
  119372754: 5S ribosomal RNA [K01981]
  119372755: 5S ribosomal RNA [K01981]
  119372756: 5S ribosomal RNA [K01981]
  119372757: 5S ribosomal RNA [K01981]
  119372758: 5S ribosomal RNA [K01981]
  119372759: 5S ribosomal RNA [K01981]
  119372760: 5S ribosomal RNA [K01981]
  119372761: 5S ribosomal RNA [K01981]
  119372762: 5S ribosomal RNA [K01981]
  119372763: 5S ribosomal RNA [K01981]
  119372765: 5S ribosomal RNA [K01981]
  119372766: 5S ribosomal RNA [K01981]
  119372767: 5S ribosomal RNA [K01981]
  119372768: 5S ribosomal RNA [K01981]
  119372778: 5S ribosomal RNA [K01981]
  119372790: 5S ribosomal RNA [K01981]
  119372802: 5S ribosomal RNA [K01981]
  119372811: 5S ribosomal RNA [K01981]
  119372817: 5S ribosomal RNA [K01981]
  119372823: 5S ribosomal RNA [K01981]
  119372835: 5S ribosomal RNA [K01981]
  119372844: 5S ribosomal RNA [K01981]
  119372845: 5S ribosomal RNA [K01981]
  119372846: 5S ribosomal RNA [K01981]
  119372847: 5S ribosomal RNA [K01981]
  119372848: 5S ribosomal RNA [K01981]
  119372849: 5S ribosomal RNA [K01981]
  119372850: 5S ribosomal RNA [K01981]
  119372851: 5S ribosomal RNA [K01981]
  119372852: 5S ribosomal RNA [K01981]
  119372853: 5S ribosomal RNA [K01981]
  119372854: 5S ribosomal RNA [K01981]
  119372855: 5S ribosomal RNA [K01981]
  119372856: 5S ribosomal RNA [K01981]
  119372857: 5S ribosomal RNA [K01981]
  119372858: 5S ribosomal RNA [K01981]
  119372860: 5S ribosomal RNA [K01981]
  119372861: 5S ribosomal RNA [K01981]
  119372862: 5S ribosomal RNA [K01981]
  119372863: 5S ribosomal RNA [K01981]
  119372864: 5S ribosomal RNA [K01981]
  119372865: 5S ribosomal RNA [K01981]
  119372866: 5S ribosomal RNA [K01981]
  119372867: 5S ribosomal RNA [K01981]
  119372868: 5S ribosomal RNA [K01981]
  119372869: 5S ribosomal RNA [K01981]
  119372870: 5S ribosomal RNA [K01981]
  119372871: 5S ribosomal RNA [K01981]
  119372872: 5S ribosomal RNA [K01981]
  119372873: 5S ribosomal RNA [K01981]
  119372874: 5S ribosomal RNA [K01981]
  119372875: 5S ribosomal RNA [K01981]
  119372876: 5S ribosomal RNA [K01981]
  119372877: 5S ribosomal RNA [K01981]
  119372878: 5S ribosomal RNA [K01981]
  119372879: 5S ribosomal RNA [K01981]
  119372880: 5S ribosomal RNA [K01981]
  119376625: 5S ribosomal RNA [K01981]
  119376626: 5S ribosomal RNA [K01981]
  119376627: 5S ribosomal RNA [K01981]
  119376628: 5S ribosomal RNA [K01981]
  119376629: 5S ribosomal RNA [K01981]
  119376630: 5S ribosomal RNA [K01981]
  119376631: 5S ribosomal RNA [K01981]
  119376632: 5S ribosomal RNA [K01981]
  119376633: 5S ribosomal RNA [K01981]
  119376634: 5S ribosomal RNA [K01981]
  119376635: 5S ribosomal RNA [K01981]
  119376636: 5S ribosomal RNA [K01981]
  119376644: 5S ribosomal RNA [K01981]
  119376645: 5S ribosomal RNA [K01981]
  119376646: 5S ribosomal RNA [K01981]
  119377937: 5S ribosomal RNA [K01981]
  119379645: 5S ribosomal RNA [K01981]
  119379646: 5S ribosomal RNA [K01981]
  119379647: 5S ribosomal RNA [K01981]
  119379657: 5S ribosomal RNA [K01981]
  119379663: 5S ribosomal RNA [K01981]
  119379664: 5S ribosomal RNA [K01981]
  119379665: 5S ribosomal RNA [K01981]
  119376873: 5.8S ribosomal RNA [K01986]
  119378256: 5.8S ribosomal RNA [K01986]
  119378555: 5.8S ribosomal RNA [K01986]
  119388430: 5.8S ribosomal RNA [K01986]
  119388432: 5.8S ribosomal RNA [K01986]
  119388433: 5.8S ribosomal RNA [K01986]
  119388434: 5.8S ribosomal RNA [K01986]
  119388437: 5.8S ribosomal RNA [K01986]
  119388438: 5.8S ribosomal RNA [K01986]
  119388439: 5.8S ribosomal RNA [K01986]
  119388465: 5.8S ribosomal RNA [K01986]
  119388477: 5.8S ribosomal RNA [K01986]
  119392063: 5.8S ribosomal RNA [K01986]
  12S_rRNA: 12S ribosomal RNA [K26191]
  16S_rRNA: 16S ribosomal RNA [K26192]
  119399980: 40S ribosomal protein SA [K02998]
  119399982: 40S ribosomal protein SA [K02998]
  RpS2 (119400507): 40S ribosomal protein S2 [K02981]
  RpS3 (119382617): 40S ribosomal protein S3 [K02985]
  RpS3A (119382575): 40S ribosomal protein S3a [K02984]
  RpS4 (119396040): 40S ribosomal protein S4 [K02987]
  119400286: uncharacterized protein LOC119400286 [K02989]
  RpS6 (119389517): 40S ribosomal protein S6 [K02991]
  RpS7 (119372583): 40S ribosomal protein S7 [K02993]
  RpS8 (119383892): 40S ribosomal protein S8 [K02995]
  RpS9 (119400452): 40S ribosomal protein S9 [K02997]
  119382729: 40S ribosomal protein S10 [K02947]
  125757128: 40S ribosomal protein S10-like [K02947]
  RpS11 (119399765): 40S ribosomal protein S11 [K02949]
  119372520: 40S ribosomal protein S12 [K02951]
  119372533: 40S ribosomal protein S12 [K02951]
  119395048: 40S ribosomal protein S12-like [K02951]
  119395049: 40S ribosomal protein S12-like [K02951]
  RpS13 (119388381): 40S ribosomal protein S13 [K02953]
  119404129: 40S ribosomal protein S14 [K02955]
  RpS15 (119388106): 40S ribosomal protein S15 [K02958]
  119399785: 40S ribosomal protein S15a [K02957]
  119382731: 40S ribosomal protein S16 [K02960]
  119382733: 40S ribosomal protein S16 [K02960]
  RpS17 (119388143): 40S ribosomal protein S17 isoform X1 [K02962]
  RpS18 (119396218): 40S ribosomal protein S18 isoform X1 [K02964]
  119376724: LOW QUALITY PROTEIN: 40S ribosomal protein S19-like [K02966]
  119393222: 40S ribosomal protein S19 [K02966]
  RpS20 (119407243): 40S ribosomal protein S20 [K02969]
  RpS21 (119371821): 40S ribosomal protein S21 [K02971]
  RpS23 (119395829): 40S ribosomal protein S23 [K02973]
  RpS24 (119393280): 40S ribosomal protein S24 isoform X1 [K02974]
  RpS25 (119393252): 40S ribosomal protein S25 [K02975]
  RpS26 (119387317): 40S ribosomal protein S26 [K02976]
  RpS27 (119393619): 40S ribosomal protein S27 [K02978]
  119396757: FAU ubiquitin-like and ribosomal protein S30 [K02983]
  119396780: FAU ubiquitin-like and ribosomal protein S30 [K02983]
  Rack1 (119393839): receptor of activated protein C kinase 1 [K14753]
  119400360: receptor of activated protein C kinase 1 [K14753]
  mRpS2 (119373473): 28S ribosomal protein S2, mitochondrial-like isoform X1 [K02967]
  119377797: LOW QUALITY PROTEIN: 28S ribosomal protein S2, mitochondrial-like [K02967]
  mRpS6 (119397057): probable 28S ribosomal protein S6, mitochondrial [K02990]
  mRpS7 (119388105): 28S ribosomal protein S7, mitochondrial [K02992]
  mRpS9 (119396522): 28S ribosomal protein S9, mitochondrial [K02996]
  mRpS10 (119375593): 28S ribosomal protein S10, mitochondrial [K02946]
  mRpS11 (119387167): 30S ribosomal protein S11 [K02948]
  119374996: LOW QUALITY PROTEIN: 40S ribosomal protein S12, mitochondrial-like [K02950]
  119375610: 40S ribosomal protein S12, mitochondrial [K02950]
  mRpS14 (119383144): 28S ribosomal protein S14, mitochondrial [K02954]
  bonsai (119397047): uncharacterized protein LOC119397047 [K02956]
  mRpS16 (119396353): probable 28S ribosomal protein S16, mitochondrial [K02959]
  mRpS17 (119377551): 28S ribosomal protein S17, mitochondrial [K02961]
  mRpS18A (119373543): 39S ribosomal protein S18a, mitochondrial [K02963]
  mRpS18C (119379186): 28S ribosomal protein S18c, mitochondrial [K02963]
  mRpS21 (119405070): 28S ribosomal protein S21, mitochondrial [K02970]
  mRpS18B (119399494): uncharacterized protein LOC119399494 [K16174]
  mRpS22 (119390162): 28S ribosomal protein S22, mitochondrial [K17401]
  mRpS23 (119391033): 28S ribosomal protein S23, mitochondrial isoform X1 [K17402]
  mRpS24 (119396872): 28S ribosomal protein S24, mitochondrial [K17403]
  mRpS25 (119396490): probable 28S ribosomal protein S25, mitochondrial [K17404]
  119389852: LOW QUALITY PROTEIN: 28S ribosomal protein S27, mitochondrial-like [K17406]
  mRpS29 (119387252): 28S ribosomal protein S29, mitochondrial-like [K17408]
  mRpS30 (119387313): 28S ribosomal protein S30, mitochondrial [K17409]
  mRpS31 (119395935): 28S ribosomal protein S31, mitochondrial [K17410]
  mRpS34 (119371766): uncharacterized protein LOC119371766 [K17412]
  mRpS35 (119404508): 28S ribosomal protein S35, mitochondrial [K17413]
  119387302: alpha-ketoglutarate dehydrogenase component 4 isoform X1 [K17414]
  119399832: uncharacterized protein LOC119399832 [K27290]
  119389711: uncharacterized protein LOC119389711 [K16830]
  RpL3 (119400042): 60S ribosomal protein L3 [K02925]
  RpL4 (119394414): 60S ribosomal protein L4 [K02930]
  RpL5 (119383477): 60S ribosomal protein L5-A [K02932]
  119375965: LOW QUALITY PROTEIN: uncharacterized protein LOC119375965 [K02934]
  119376409: 60S ribosomal protein L6 [K02934]
  RpL7 (119383184): 60S ribosomal protein L7 isoform X1 [K02937]
  RpL7A (119387517): 60S ribosomal protein L7a [K02936]
  RpL8 (119386993): 60S ribosomal protein L8 [K02938]
  RpL9 (119382841): 60S ribosomal protein L9 [K02940]
  119399691: 60S ribosomal protein L10 [K02866]
  119399698: 60S ribosomal protein L10 [K02866]
  119374991: 60S ribosomal protein L10a-2-like [K02865]
  119401604: 60S ribosomal protein L10a [K02865]
  119401606: 60S ribosomal protein L10a [K02865]
  RpL11 (119396594): 60S ribosomal protein L11 [K02868]
  RpL12 (119404901): 60S ribosomal protein L12 [K02870]
  119404898: 60S ribosomal protein L13 [K02873]
  119405408: 60S ribosomal protein L13 [K02873]
  RpL13A (119396237): 60S ribosomal protein L13a [K02872]
  RpL14 (119405081): 60S ribosomal protein L14 [K02875]
  119405946: 60S ribosomal protein L15 [K02877]
  119406005: 60S ribosomal protein L15 [K02877]
  RpL17 (119387470): 60S ribosomal protein L17 [K02880]
  RpL18 (119399920): 60S ribosomal protein L18 isoform X1 [K02883]
  RpL18A (119396639): 60S ribosomal protein L18a isoform X2 [K02882]
  RpL19 (119383606): 60S ribosomal protein L19 isoform X1 [K02885]
  RpL21 (119382758): 60S ribosomal protein L21 [K02889]
  RpL23 (119393551): 60S ribosomal protein L23 [K02894]
  RpL23A (119396041): 60S ribosomal protein L23a [K02893]
  119396688: 60S ribosomal protein L24 [K02896]
  119396689: 60S ribosomal protein L24 [K02896]
  119379094: 60S ribosomal protein L26 [K02898]
  119379095: LOW QUALITY PROTEIN: 60S ribosomal protein L26-like [K02898]
  RpL27 (119387908): 60S ribosomal protein L27 [K02901]
  119376793: LOW QUALITY PROTEIN: 60S ribosomal protein L27a-like [K02900]
  RpL27A (119384082): 60S ribosomal protein L27a [K02900]
  RpL28 (119394989): 60S ribosomal protein L28 [K02903]
  RpL29 (119406259): 60S ribosomal protein L29 [K02905]
  RpL30 (119383614): 60S ribosomal protein L30 [K02908]
  RpL31 (119383291): 60S ribosomal protein L31 [K02910]
  RpL32 (119405345): 60S ribosomal protein L32 [K02912]
  119391771: 60S ribosomal protein L34 [K02915]
  RpL35 (119391987): 60S ribosomal protein L35 [K02918]
  RpL35A (119386571): 60S ribosomal protein L35a [K02917]
  RpL36 (119387894): 60S ribosomal protein L36 [K02920]
  RpL37a (119404534): 60S ribosomal protein L37 [K02922]
  RpL37A (119387632): 60S ribosomal protein L37a [K02921]
  RpL40 (119393250): ubiquitin-60S ribosomal protein L40 [K02927]
  RpL36A (119401990): ribosomal protein rpl-36.A isoform X1 [K02929]
  RpLP0 (119383074): 60S acidic ribosomal protein P0 [K02941]
  RpLP1 (119395674): 60S acidic ribosomal protein P1 [K02942]
  119389758: 60S acidic ribosomal protein P2 [K02943]
  119394451: 60S acidic ribosomal protein P2 [K02943]
  mRpL1 (119402247): 50S ribosomal protein L1 [K02863]
  mRpL2 (119396615): LOW QUALITY PROTEIN: 39S ribosomal protein L2, mitochondrial [K02886]
  mRpL3 (119400276): 39S ribosomal protein L3, mitochondrial [K02906]
  mRpL4 (119375478): 39S ribosomal protein L4, mitochondrial [K02926]
  mRpL9 (119393873): 39S ribosomal protein L9, mitochondrial [K02939]
  mRpL10 (119387290): 39S ribosomal protein L10, mitochondrial [K02864]
  mRpL11 (119374794): 39S ribosomal protein L11, mitochondrial [K02867]
  mRpL12 (119400236): 39S ribosomal protein L12, mitochondrial [K02935]
  119377234: 39S ribosomal protein L13, mitochondrial [K02871]
  mRpL14 (119401351): 39S ribosomal protein L14, mitochondrial [K02874]
  mRpL15 (119390022): 39S ribosomal protein L15, mitochondrial [K02876]
  mRpL16 (119407022): 39S ribosomal protein L16, mitochondrial [K02878]
  mRpL17 (119395828): 39S ribosomal protein L17, mitochondrial [K02879]
  mRpL18 (119390957): 39S ribosomal protein L18, mitochondrial [K02881]
  mRpL19 (119396031): 39S ribosomal protein L19, mitochondrial [K02884]
  mRpL20 (119390963): 50S ribosomal protein L20 [K02887]
  mRpL21 (119395720): 39S ribosomal protein L21, mitochondrial [K02888]
  mRpL22 (119374370): 39S ribosomal protein L22, mitochondrial [K02890]
  mRpL23 (119402133): 39S ribosomal protein L23, mitochondrial isoform X1 [K02892]
  mRpL24 (119387170): probable 39S ribosomal protein L24, mitochondrial [K02895]
  mRpL27 (119399708): 39S ribosomal protein L27, mitochondrial isoform X1 [K02899]
  mRpL28 (119404733): 39S ribosomal protein L28, mitochondrial [K02902]
  mRpL30 (119382867): 39S ribosomal protein L30, mitochondrial [K02907]
  mRpL32 (119394427): 39S ribosomal protein L32, mitochondrial [K02911]
  mRpL35 (119379369): 39S ribosomal protein L35, mitochondrial [K02916]
  119376732: LOW QUALITY PROTEIN: 39S ribosomal protein L37, mitochondrial-like [K17418]
  119393218: 39S ribosomal protein L37, mitochondrial [K17418]
  mRpL38 (119378099): 39S ribosomal protein L38, mitochondrial [K17419]
  mRpL39 (119371889): 39S ribosomal protein L39, mitochondrial isoform X1 [K17420]
  mRpL40 (119393777): 39S ribosomal protein L40, mitochondrial isoform X1 [K17421]
  mRpL41 (119393407): 39S ribosomal protein L41, mitochondrial [K17422]
  mRpL42 (119396091): 39S ribosomal protein L42, mitochondrial [K17423]
  mRpL43 (119401212): 39S ribosomal protein L43, mitochondrial [K17424]
  mRpL44 (119388141): 39S ribosomal protein L44, mitochondrial [K17425; EC 3.1.26.-]
  119378368: LOW QUALITY PROTEIN: probable 39S ribosomal protein L45, mitochondrial [K17426]
  119393366: LOW QUALITY PROTEIN: probable 39S ribosomal protein L45, mitochondrial [K17426]
  mRpL46 (119371768): 39S ribosomal protein L46, mitochondrial [K17427]
  mRpL47 (119390581): 39S ribosomal protein L47, mitochondrial [K17428]
  mRpL48 (119382503): 39S ribosomal protein L48, mitochondrial [K17429]
  mRpL50 (119389485): uncharacterized protein LOC119389485 isoform X1 [K17431]
  mRpL51 (119390407): 39S ribosomal protein L51, mitochondrial isoform X2 [K17432]
  mRpL52 (119378866): 39S ribosomal protein L52, mitochondrial [K17433]
  mRpL53 (119384128): 39S ribosomal protein L53, mitochondrial [K17434]
  mRpL55 (119395928): 39S ribosomal protein L55, mitochondrial [K17436]
  119387254: ribosomal protein 63, mitochondrial [K29076]
  119399984: peptidyl-tRNA hydrolase ICT1, mitochondrial [K15033; EC 3.1.1.29]
  125759357: peptidyl-tRNA hydrolase ICT1, mitochondrial-like [K15033; EC 3.1.1.29]
  CRIF (119383355): growth arrest and DNA damage-inducible proteins-interacting protein 1 [K29077]
